Organism: Halalkalibacillus sediminis. Proteins placed by automatic annotation (unreviewed entries).

Other members. Genes: lspA (CEY16_02005, A0A2I0QW63)

Pathway: lipoprotein biosynthesis (signal peptide cleavage) (protein modification) in Halalkalibacillus sediminis.
